A KEGG organism pathway
Organism: Erwinia tracheiphila (Prokaryotes > Bacteria > Enterobacteria > Erwinia)
Derived from the reference map by orthology, which does not show that the pathway is active here.
Only part of this genome's gene assignments is listed here.

[Genes]
- folA (LU633_21160): type 3 dihydrofolate reductase [K00287; EC 1.5.1.3]
- thyA (LU633_18625): thymidylate synthase [K00560; EC 2.1.1.45]
- LU633_07220: serine hydroxymethyltransferase [K00600; EC 2.1.2.1]
- LU633_18890: 5-formyltetrahydrofolate cyclo-ligase [K01934; EC 6.3.3.2]

The pathway described above: Folate transport and metabolism - Erwinia tracheiphila
KEGG pathway etp04981
Class: Organismal Systems > Digestive system
